A KEGG organism pathway
Organism: Snodgrassella communis (Prokaryotes > Bacteria > Betaproteobacteria > Snodgrassella)
The steps and any description are KEGG's general ones. This genome's genes are matched to them by orthology.
Only part of this genome's gene assignments is listed here.

Reaction sequence 1 (genes listed for only part of it)
Step 1: Acetyl-CoA + Oxaloacetate <=> Citrate. Citrate + CoA <=> Acetyl-CoA + H2O + Oxaloacetate (R00351, EC 2.3.3.1). Catalysed by citrate synthase: gltA (PYG29_07390).
Step 2: Citrate <=> cis-Aconitate. Citrate <=> cis-Aconitate + H2O (R01325, EC 4.2.1.3). Catalysed by aconitate hydratase 2 / 2-methylisocitrate dehydratase: acnB (PYG29_07305).
Step 3: cis-Aconitate <=> Isocitrate. Isocitrate <=> cis-Aconitate + H2O (R01900, EC 4.2.1.3). Catalysed by aconitate hydratase 2 / 2-methylisocitrate dehydratase: acnB.
Step 4: Isocitrate => Glyoxylate. Reaction R00479.
Step 5: Acetyl-CoA + Glyoxylate => (S)-Malate. Reaction R00472 or R00473 then R10612.
Step 6: (S)-Malate <=> Oxaloacetate. (S)-Malate + NAD+ <=> Oxaloacetate + NADH + H+ (R00342, EC 1.1.1.37). Catalysed by malate dehydrogenase: PYG29_07425.

Further reactions
- Acetyl-CoA => Acetoacetyl-CoA. 2 Acetyl-CoA <=> CoA + Acetoacetyl-CoA (R00238, EC 2.3.1.9). Catalysed by acetyl-CoA C-acetyltransferase: PYG29_03025, PYG29_03535.
- 2-Phosphoglycolate => Glycolate. 2-Phosphoglycolate + H2O <=> Glycolate + Orthophosphate (R01334, EC 3.1.3.18). Catalysed by phosphoglycolate phosphatase: PYG29_04995.
- Hydrogen peroxide => Oxygen. 2 Hydrogen peroxide <=> Oxygen + 2 H2O (R00009, EC 1.11.1.6). Catalysed by catalase: PYG29_08035.
- Glycine => L-Serine. 5,10-Methylenetetrahydrofolate + Glycine + H2O <=> Tetrahydrofolate + L-Serine (R00945, EC 2.1.2.1). Catalysed by glycine hydroxymethyltransferase: PYG29_09330.
- Hydroxypyruvate => D-Glycerate. D-Glycerate + NAD+ <=> Hydroxypyruvate + NADH + H+ (R01388, EC 1.1.1.29). Catalysed by glycerate dehydrogenase: PYG29_01140.
- Glycine => Ammonia. Glycine + Tetrahydrofolate + NAD+ <=> 5,10-Methylenetetrahydrofolate + Ammonia + CO2 + NADH + H+ (R01221, EC 1.4.1.27). Catalysed by dihydrolipoyl dehydrogenase: lpdA (PYG29_04970), lpdA (PYG29_07375).
- Formate <=> CO2. Formate + NAD+ <=> H+ + CO2 + NADH (R00519, EC 1.17.1.9). Catalysed by formate dehydrogenase major subunit: fdnG (PYG29_08860); formate dehydrogenase iron-sulfur subunit: fdxH (PYG29_08855); formate dehydrogenase subunit gamma: PYG29_08850.
- Glycolate <=> Glyoxylate. Glycolate + NAD+ <=> Glyoxylate + NADH + H+ (R00717, EC 1.1.1.29). Catalysed by glycerate dehydrogenase: PYG29_01140.
- L-Glutamate => L-Glutamine. ATP + L-Glutamate + Ammonia <=> ADP + Orthophosphate + L-Glutamine (R00253, EC 6.3.1.2). Catalysed by glutamine synthetase: glnA (PYG29_04935), PYG29_06665.
- D-Glycerate => 2-Phospho-D-glycerate. D-Glycerate + ATP <=> 2-Phospho-D-glycerate + ADP (R08572, EC 2.7.1.165). Catalysed by glycerate 2-kinase: PYG29_08220.

Name of this pathway: Glyoxylate and dicarboxylate metabolism - Snodgrassella communis
KEGG pathway scom00630
Class: Metabolism > Carbohydrate metabolism
